Transferases: acyltransferases (EC 2.3) in the metabolic network rhea_XANCP of Xanthomonas campestris pv. campestris (strain ATCC 33913 / DSM 3586 / NCPPB 528 / LMG 568 / P 25)

- beta-ketoacyl-[acyl-carrier-protein] synthase III: 3-oxobutanoyl-[ACP] + CoA + CO2 <=> acetyl-CoA + carboxyacetyl-[acyl-carrier protein] [generic compartment 1]. Genes: XCC1016. EC 2.3.1.180
- lysine/arginine leucyltransferase: N-terminal L-lysyl-[protein] + L-Leucyl-tRNA(Leu) <=> N-terminal L-leucyl-L-lysyl-[protein] + tRNA(Leu) [generic compartment 1]. Genes: XCC1969. EC 2.3.2.6
- glycerol-3-phosphate 1-O-acyltransferase: CoA + a 1-acyl-sn-glycero-3-phosphate <=> sn-glycerol 3-phosphate + an acyl-CoA [generic compartment 1]. Genes: XCC4128. EC 2.3.1.15
- lipoyl(octanoyl) transferase: octanoyl-[ACP] + L-lysyl-[protein] <=> holo-[ACP] + N(6)-octanoyl-L-lysyl-[protein] [generic compartment 1]. Genes: XCC3452. EC 2.3.1.181
- N(6)-L-threonylcarbamoyladenine synthase: adenosine(37) in tRNA + L-threonylcarbamoyladenylate <=> N(6)-L-threonylcarbamoyladenosine(37) in tRNA + AMP [generic compartment 1]. Genes: XCC3816. EC 2.3.1.234
- 8-amino-7-oxononanoate synthase: holo-[ACP] + CO2 + (8S)-8-amino-7-oxononanoate <=> 6-carboxyhexanoyl-[ACP] + L-alanine [generic compartment 1]. Genes: XCC0387. EC 2.3.1.47
- lysine/arginine leucyltransferase: an N-terminal L-alpha-aminoacyl-[protein] + L-Phenylalanyl-tRNA(Phe) <=> an N-terminal L-phenylalanyl-L-alpha-aminoacyl-[protein] + tRNA(Phe) [generic compartment 1]. Genes: XCC1969. EC 2.3.2.6
- protein acetyllysine N-acetyltransferase: N(6)-acetyl-L-lysyl-[protein] + NAD(+) + H2O <=> L-lysyl-[protein] + nicotinamide + 2''-O-acetyl-ADP-D-ribose [generic compartment 1]. Genes: XCC0306. EC 2.3.1.286
- aspartate/glutamate leucyltransferase: N-terminal L-leucyl-L-glutamyl-[protein] + tRNA(Leu) <=> N-terminal L-glutamyl-[protein] + L-Leucyl-tRNA(Leu) [generic compartment 1]. Genes: XCC1141. EC 2.3.2.29
- lysine/arginine leucyltransferase: N-terminal L-leucyl-L-arginyl-[protein] + tRNA(Leu) <=> N-terminal L-arginyl-[protein] + L-Leucyl-tRNA(Leu) [generic compartment 1]. Genes: XCC1969. EC 2.3.2.6
- aspartate/glutamate leucyltransferase: N-terminal L-aspartyl-[protein] + L-Leucyl-tRNA(Leu) <=> N-terminal L-leucyl-L-aspartyl-[protein] + tRNA(Leu) [generic compartment 1]. Genes: XCC1141. EC 2.3.2.29
- homoserine O-succinyltransferase: succinyl-CoA + L-serine <=> CoA + O-succinyl-L-serine [generic compartment 1]. Genes: XCC2228. EC 2.3.1.46
- UDP-3-O-(3-hydroxymyristoyl)glucosamine N-acyltransferase: holo-[ACP] + a UDP-2-N,3-O-bis[(3R)-3-hydroxyacyl]-alpha-D-glucosamine <=> a (3R)-hydroxyacyl-[ACP] + a UDP-3-O-[(3R)-3-hydroxyacyl]-alpha-D-glucosamine [generic compartment 1]. Genes: XCC1363. EC 2.3.1.191
- acyl-CoA:acyl-CoA alkyltransferase: 2 CoA + an (R)-2-alkyl-3-oxoalkanoate <=> an acyl-CoA + a 1,2-saturated acyl-CoA + H2O [generic compartment 1]. Genes: XCC0212. EC 2.3.3.20
- homoserine O-succinyltransferase: succinyl-CoA + L-homoserine <=> CoA + O-succinyl-L-homoserine [generic compartment 1]. Genes: XCC2857 or XCC2228. EC 2.3.1.46
- 2-isopropylmalate synthase: acetyl-CoA + 3-methyl-2-oxobutanoate + H2O <=> CoA + H(+) + (2S)-2-isopropylmalate [generic compartment 1]. Genes: XCC3327. EC 2.3.3.13
- glucosamine-1-phosphate N-acetyltransferase: acetyl-CoA + alpha-D-glucosamine 1-phosphate <=> CoA + N-acetyl-alpha-D-glucosamine 1-phosphate + H(+) [generic compartment 1]. Genes: XCC0558. EC 2.3.1.157
- acyl-[acyl-carrier-protein]--UDP-N-acetylglucosamine O-acyltransferase: holo-[ACP] + a UDP-3-O-[(3R)-3-hydroxyacyl]-N-acetyl-alpha-D-glucosamine <=> a (3R)-hydroxyacyl-[ACP] + UDP-N-acetyl-alpha-D-glucosamine [generic compartment 1]. Genes: XCC1361. EC 2.3.1.129
